# Circadian Rhythms (SMP0119382, PW120605)

Organism: Bos taurus
Category: Protein Pathway / Gene Regulatory; Kinase Signaling
Propagated by homology from SMP0090831

## Summary
The nuclear entry of clock gene products is required to establish the negative feed back loop- a key step in proper circadian rhythm. Heterodimerization of clock proteins PER and CRY is required for translocation to the nucleus. Nuclear entry of PER can be regulated by mammalian casein kinase I (CK1). Once in the nucleus, PER and CRY proteins appear to differentially inhibit the transactivation by CLOCK/BMAL1. Proteins like REV-ERBa and DEC also regulate the transcriptional activation by CLOCK/BMAL1. In addition, CRY, PER, and BMAL1-CLOCK play bidirectional roles in transcription resulting in interactivating feedback loops. The expression of BMAL1 and CLOCK can be upregulated by CRY and PER. Such loops are believed to be important in the stability and persistence of circadian rhythm.

## Reactions
1. Transport: Period circadian protein homolog 1 (Bos taurus)_Cryptochrome-1 (Bos taurus) (CRY1, ARNT) [Nucleus] => Period circadian protein homolog 1 (Bos taurus)_Cryptochrome-1 (Bos taurus) (ARNT, CRY1) [Cytoplasm]

## Regulation
[Period circadian protein homolog 1:Cryptochrome-1] inhibits (-) BMAL1/CLOCK complex (HIF1A, NPR2)
[Casein kinase I isoform epsilon:Phosphate] activates (+) [Period circadian protein homolog 1:Phosphate]
[Period circadian protein homolog 1:Cryptochrome-1] activates (+) [Period circadian protein homolog 1:Phosphate]
BMAL1/CLOCK complex activates (+) BMAL1/CLOCK complex

## Proteins
Atrial natriuretic peptide receptor 2 (NPR2, P46197); Hypoxia-inducible factor 1-alpha (HIF1A, Q9XTA5); Aryl hydrocarbon receptor nuclear translocator (ARNT, Q9BE97); Casein kinase I isoform delta (CSNK1D, P35508); CRY1 protein (CRY1, A7YWC2)

## Metabolites
Phosphate

## References
PMID 28904176, PMID 19393038, PMID 19390049, PMID 1946367, PMID 7845391, PMID 8103329, PMID 10320777